Pathway: Virion - Hepatitis viruses - Drosophila melanogaster (fruit fly)
KEGG pathway dme03272
Organism: Drosophila melanogaster (fruit fly) (Eukaryotes > Animals > Insects > Diptera)
Projected from a reference pathway through KEGG orthologs, so not all of it need apply to this organism.
Class: Genetic Information Processing > Information processing in viruses

Genes:
  Egfr (Dmel_CG10079): epidermal growth factor receptor, isoform B [K04361; EC 2.7.10.1]
  Ist1 (Dmel_CG10103): Ist1, isoform B [K19476]
  Tsp42Ee (Dmel_CG10106): tetraspanin 42Ee, isoform B [K06497]
  Tsp42Ed (Dmel_CG12846): tetraspanin 42Ed, isoform B [K06497]
  ALiX (Dmel_CG12876): ALG-2 interacting protein X [K12200]
  Tsp42Eb (Dmel_CG18816): tetraspanin 42Eb [K06497]
  Tsp42Ea (Dmel_CG18817): tetraspanin 42Ea, isoform A [K06497]
  CG30160 (Dmel_CG30160): uncharacterized protein [K06497]
  Lamp1 (Dmel_CG3305): Lamp1 [K06528]
  Chmp1 (Dmel_CG4108): charged multivesicular body protein 1, isoform B [K12197]
  ome (Dmel_CG42280): omega, isoform G [K01278; EC 3.4.14.5]
  CG5498 (Dmel_CG5498): uncharacterized protein [K15053]
  Tsp96F (Dmel_CG6120): tetraspanin 96F, isoform B [K06508]
  Vps4 (Dmel_CG6842): vacuolar protein sorting 4, isoform B [K12196]
  shrb (Dmel_CG8055): shrub [K12194]
  Tsp39D (Dmel_CG8666): tetraspanin 39D [K06497]
  Tsp29Fa (Dmel_CG9494): tetraspanin 29Fa, isoform B [K06497]
  TSG101 (Dmel_CG9712): tumor susceptibility gene 101 [K12183]
